A KEGG organism pathway
Organism: Emys orbicularis (European pond turtle) (Eukaryotes > Animals > Reptiles > Testudines)
Projected from a reference pathway through KEGG orthologs, so not all of it need apply to this organism.
Only part of this genome's gene assignments is listed here.

[Reactions]
L-Tyrosine => L-Tyrosyl-tRNA(Tyr). ATP + L-Tyrosine + tRNA(Tyr) <=> AMP + Diphosphate + L-Tyrosyl-tRNA(Tyr) (R02918, EC 6.1.1.1). Catalysed by tyrosyl-tRNA synthetase: YARS2 (135886348), YARS1 (135893727).
L-Arginine => L-Arginyl-tRNA(Arg). ATP + L-Arginine + tRNA(Arg) <=> AMP + Diphosphate + L-Arginyl-tRNA(Arg) (R03646, EC 6.1.1.19). Catalysed by arginyl-tRNA synthetase: RARS1 (135882305).
L-Asparagine => L-Asparaginyl-tRNA(Asn). ATP + L-Asparagine + tRNA(Asn) <=> AMP + Diphosphate + L-Asparaginyl-tRNA(Asn) (R03648, EC 6.1.1.22). Catalysed by asparaginyl-tRNA synthetase: NARS1 (135879974), NARS2 (135884666).
L-Asparaginyl-tRNA(Asn) => L-Aspartyl-tRNA(Asn). L-Asparaginyl-tRNA(Asn) + L-Glutamate + Orthophosphate + ADP <=> L-Aspartyl-tRNA(Asn) + L-Glutamine + ATP + H2O (R04212, EC 6.3.5.6). Catalysed by aspartyl-tRNA(Asn)/glutamyl-tRNA(Gln) amidotransferase subunit B: GATB (135879299).
L-Cysteine => L-Cysteinyl-tRNA(Cys). ATP + L-Cysteine + tRNA(Cys) <=> AMP + Diphosphate + L-Cysteinyl-tRNA(Cys) (R03650, EC 6.1.1.16). Catalysed by cysteinyl-tRNA synthetase: CARS1 (135877506).
L-Glutamine => Glutaminyl-tRNA. ATP + L-Glutamine + tRNA(Gln) <=> AMP + Diphosphate + Glutaminyl-tRNA (R03652, EC 6.1.1.18). Catalysed by glutaminyl-tRNA synthetase: QARS1 (135881991).
Glutaminyl-tRNA => L-Glutamyl-tRNA(Gln). Glutaminyl-tRNA + L-Glutamate + Orthophosphate + ADP <=> L-Glutamyl-tRNA(Gln) + L-Glutamine + ATP + H2O (R03905, EC 6.3.5.7). Catalysed by aspartyl-tRNA(Asn)/glutamyl-tRNA(Gln) amidotransferase subunit B: GATB.
Glycine => Glycyl-tRNA(Gly). ATP + Glycine + tRNA(Gly) <=> AMP + Diphosphate + Glycyl-tRNA(Gly) (R03654, EC 6.1.1.14). Catalysed by glycyl-tRNA synthetase: GARS1 (135873580).
L-Isoleucine => L-Isoleucyl-tRNA(Ile). ATP + L-Isoleucine + tRNA(Ile) <=> AMP + Diphosphate + L-Isoleucyl-tRNA(Ile) (R03656, EC 6.1.1.5). Catalysed by isoleucyl-tRNA synthetase: IARS2 (135875971), IARS1 (135881981).
L-Leucine => L-Leucyl-tRNA. ATP + L-Leucine + tRNA(Leu) <=> AMP + Diphosphate + L-Leucyl-tRNA (R03657, EC 6.1.1.4). Catalysed by leucyl-tRNA synthetase: LARS2 (135874594), LARS1 (135882221).
L-Lysine => L-Lysyl-tRNA. ATP + L-Lysine + tRNA(Lys) <=> AMP + Diphosphate + L-Lysyl-tRNA (R03658, EC 6.1.1.6). Catalysed by lysyl-tRNA synthetase, class II: 135874239, KARS1 (135888694).
L-Phenylalanine => L-Phenylalanyl-tRNA(Phe). ATP + L-Phenylalanine + tRNA(Phe) <=> AMP + Diphosphate + L-Phenylalanyl-tRNA(Phe) (R03660, EC 6.1.1.20). Catalysed by phenylalanyl-tRNA synthetase alpha chain: FARSA (135891653); phenylalanyl-tRNA synthetase beta chain: FARSB (135884076).
L-Proline => L-Prolyl-tRNA(Pro). ATP + L-Proline + tRNA(Pro) <=> AMP + Diphosphate + L-Prolyl-tRNA(Pro) (R03661, EC 6.1.1.15). Catalysed by bifunctional glutamyl/prolyl-tRNA synthetase: EPRS1 (135875570).
L-Serine => L-Seryl-tRNA(Ser). ATP + L-Serine + tRNA(Ser) <=> AMP + Diphosphate + L-Seryl-tRNA(Ser) (R03662, EC 6.1.1.11). Catalysed by seryl-tRNA synthetase: SARS1 (135877199).
L-Threonine => L-Threonyl-tRNA(Thr). ATP + L-Threonine + tRNA(Thr) <=> AMP + Diphosphate + L-Threonyl-tRNA(Thr) (R03663, EC 6.1.1.3). Catalysed by threonyl-tRNA synthetase: TARS1 (135879917), TARS3 (135884343).
L-Tryptophan => L-Tryptophanyl-tRNA(Trp). ATP + L-Tryptophan + tRNA(Trp) <=> AMP + Diphosphate + L-Tryptophanyl-tRNA(Trp) (R03664, EC 6.1.1.2). Catalysed by tryptophanyl-tRNA synthetase: WARS1 (135878045), WARS2 (135895443).
L-Aspartate => L-Aspartyl-tRNA(Asp). tRNA(Asp) + L-Aspartate + ATP <=> L-Aspartyl-tRNA(Asp) + Diphosphate + AMP (R05577, EC 6.1.1.12). Catalysed by aspartyl-tRNA synthetase: DARS1 (135885428).
L-Glutamate => L-Glutamyl-tRNA(Glu). tRNA(Glu) + L-Glutamate + ATP <=> L-Glutamyl-tRNA(Glu) + Diphosphate + AMP (R05578, EC 6.1.1.17). Catalysed by glutamyl-tRNA synthetase: EARS2 (135884764); bifunctional glutamyl/prolyl-tRNA synthetase: EPRS1.
L-Serine => L-Seryl-tRNA(Sec). ATP + L-Serine + tRNA(Sec) <=> AMP + Diphosphate + L-Seryl-tRNA(Sec) (R08218, EC 6.1.1.11). Catalysed by seryl-tRNA synthetase: SARS1.
O-Phosphoseryl-tRNA(Sec) => L-Selenocysteinyl-tRNA(Sec). O-Phosphoseryl-tRNA(Sec) + Selenophosphoric acid + H2O <=> L-Selenocysteinyl-tRNA(Sec) + 2 Orthophosphate (R08224, EC 2.9.1.2). Catalysed by O-phospho-L-seryl-tRNASec:L-selenocysteinyl-tRNA synthase: SEPSECS (135879406).

[Other genes on the map]
TRNAR-ACG (135875448): tRNA-Arg [K14219]
TRNAR-UCU (135883218): tRNA-Arg [K14219]
TRNAR-UCU (135891498): tRNA-Arg [K14219]
TRNAD-GUC (135873184): tRNA Asp [K14221]
TRNAD-GUC (135873203): tRNA Asp [K14221]
TRNAD-GUC (135873204): tRNA Asp [K14221]
TRNAD-GUC (135873213): tRNA Asp [K14221]
TRNAD-GUC (135873225): tRNA Asp [K14221]
TRNAD-GUC (135876940): tRNA Asp [K14221]
TRNAD-GUC (135888561): tRNA Asp [K14221]
TRNAD-GUC (135888584): tRNA Asp [K14221]
TRNAD-GUC (135890664): tRNA Asp [K14221]
TRNAD-GUC (135890666): tRNA Asp [K14221]
TRNAQ-UUG (135873202): tRNA Gln [K14223]
TRNAQ-CUG (135875445): tRNA Gln [K14223]
TRNAQ-CUG (135885234): tRNA Gln [K14223]
TRNAQ-UUG (135885960): tRNA Gln [K14223]
TRNAQ-CUG (135888567): tRNA Gln [K14223]
TRNAQ-UUG (135888568): tRNA Gln [K14223]
TRNAQ-UUG (135889886): tRNA Gln [K14223]
TRNAQ-CUG (135889887): tRNA Gln [K14223]
TRNAQ-CUG (135889891): tRNA Gln [K14223]
TRNAQ-UUG (135889894): tRNA Gln [K14223]
TRNAQ-CUG (135889976): tRNA Gln [K14223]
TRNAQ-CUG (135889980): tRNA Gln [K14223]
TRNAQ-CUG (135889988): tRNA Gln [K14223]
TRNAQ-CUG (135890055): tRNA Gln [K14223]
TRNAQ-UUG (135890056): tRNA Gln [K14223]
TRNAQ-UUG (135890059): tRNA Gln [K14223]
TRNAQ-UUG (135890070): tRNA Gln [K14223]
TRNAQ-UUG (135890075): tRNA Gln [K14223]
TRNAQ-CUG (135890079): tRNA Gln [K14223]
TRNAQ-CUG (135890084): tRNA Gln [K14223]
TRNAQ-CUG (135890114): tRNA Gln [K14223]
TRNAQ-UUG (135890147): tRNA Gln [K14223]
TRNAQ-CUG (135890151): tRNA Gln [K14223]
TRNAQ-CUG (135890173): tRNA Gln [K14223]
TRNAQ-CUG (135891495): tRNA Gln [K14223]
TRNAQ-CUG (135894738): tRNA Gln [K14223]
TRNAQ-UUG (135894751): tRNA Gln [K14223]
TRNAQ-UUG (135894758): tRNA Gln [K14223]
TRNAH-GUG (135880755): tRNA His [K14226]
TRNAH-GUG (135880756): tRNA His [K14226]
TRNAH-GUG (135885237): tRNA His [K14226]
TRNAH-GUG (135885238): tRNA His [K14226]
TRNAF-GAA (135890107): tRNA-Phe [K14231]
TRNAF-GAA (135890665): tRNA-Phe [K14231]
TRNAW-CCA (135873180): tRNA Trp [K14235]
TRNAW-CCA (135873181): tRNA Trp [K14235]
TRNAW-CCA (135873199): tRNA Trp [K14235]
TRNAW-CCA (135876963): tRNA Trp [K14235]
TRNAW-CCA (135876964): tRNA Trp [K14235]
TRNAW-CCA (135876965): tRNA Trp [K14235]
TRNAW-CCA (135878836): tRNA Trp [K14235]
TRNAW-CCA (135882030): tRNA Trp [K14235]
TRNAW-CCA (135889986): tRNA Trp [K14235]
TRNAY-GUA (135875404): tRNA Tyr [K14236]
TRNAY-GUA (135875406): tRNA Tyr [K14236]
TRNAY-GUA (135875407): tRNA Tyr [K14236]
TRNAY-GUA (135875408): tRNA Tyr [K14236]
TRNAY-GUA (135875410): tRNA Tyr [K14236]
TRNAY-GUA (135875411): tRNA Tyr [K14236]
TRNAY-GUA (135875413): tRNA Tyr [K14236]
TRNAY-GUA (135875415): tRNA Tyr [K14236]
TRNAY-GUA (135875417): tRNA Tyr [K14236]
TRNAY-GUA (135875418): tRNA Tyr [K14236]
TRNAY-GUA (135875420): tRNA Tyr [K14236]
TRNAY-GUA (135875421): tRNA Tyr [K14236]
TRNAY-GUA (135875423): tRNA Tyr [K14236]
TRNAY-GUA (135875426): tRNA Tyr [K14236]
TRNAY-GUA (135875427): tRNA Tyr [K14236]
TRNAY-GUA (135875428): tRNA Tyr [K14236]
TRNAY-GUA (135875430): tRNA Tyr [K14236]
TRNAY-GUA (135875432): tRNA Tyr [K14236]
TRNAY-GUA (135875434): tRNA Tyr [K14236]
TRNAY-GUA (135875435): tRNA Tyr [K14236]
TRNAY-GUA (135875436): tRNA Tyr [K14236]
TRNAY-GUA (135875437): tRNA Tyr [K14236]
TRNAY-AUA (135879815): tRNA Tyr [K14236]
TRNAY-GUA (135888550): tRNA Tyr [K14236]
TRNAY-GUA (135888577): tRNA Tyr [K14236]
TRNASTOP-UCA (135876956): tRNA Sec [K14238]
TRNASTOP-UCA (135879821): tRNA Sec [K14238]

Name of this pathway: Aminoacyl-tRNA biosynthesis - Emys orbicularis (European pond turtle)
KEGG pathway eob00970
Class: Genetic Information Processing > Translation
